Pyridoxal phosphate biosynthesis in Desulfosediminicola ganghwensis IMCC35004

Genome GCF_005116675.2 (Thermodesulfobacteriota); 5 of 8 orthologous groups present.

- PdxB, 4-phosphoerythronate dehydrogenase (COG1052; EC 1.1.1.290): FCL45_RS04340 (WP_136799391.1, 482 aa), FCL45_RS09560 (WP_136798867.1, 344 aa), FCL45_RS16665 (WP_136799204.1, 315 aa)
- dxs, Deoxyxylulose-5-phosphate synthase (COG1154; EC 2.2.1.7): FCL45_RS19055 (WP_136797774.1, 640 aa)
- pdxA, 4-hydroxy-L-threonine phosphate dehydrogenase PdxA (COG1995; EC 1.1.1.262): FCL45_RS19965 (WP_228721377.1, 335 aa)
- pdxJ, Pyridoxine 5'-phosphate synthase PdxJ (COG0854; EC 2.6.99.2): FCL45_RS16325 (WP_136799698.1, 399 aa)
- pdxH, Pyridoxine/pyridoxamine 5'-phosphate oxidase (COG0259; EC 1.4.3.5): FCL45_RS10295 (WP_136796344.1, 214 aa)
Not found in this genome: pdxK (COG2240), SNZ1 (COG0214), SNZ2 (COG0311)
